Pyrimidine metabolism - Mycobacterium xenopi
KEGG pathway mxe00240
Organism: Mycobacterium xenopi (Prokaryotes > Bacteria > Actinomycetota > Mycobacterium)
The steps and any description are KEGG's general ones. This genome's genes are matched to them by orthology.
Class: Metabolism > Nucleotide metabolism

[Pyrimidine deoxyribonucleotide biosynthesis, UDP => dTTP (module M00938, complete in this genome)]
(1) UDP => dUDP. dUDP + Thioredoxin disulfide + H2O <=> Thioredoxin + UDP (R02018, EC 1.17.4.1). Catalysed by ribonucleoside-diphosphate reductase alpha chain: MYXE_34590; ribonucleoside-diphosphate reductase beta chain: nrdF2 (MYXE_34560), MYXE_46320.
(2) dUDP <=> dUTP. ATP + dUDP <=> ADP + dUTP (R02331, EC 2.7.4.6). Catalysed by nucleoside-diphosphate kinase: MYXE_18200.
(3) dUTP => dUMP. dUTP + H2O <=> dUMP + Diphosphate (R02100, EC 3.6.1.23). Catalysed by dUTP diphosphatase: dut (MYXE_31140).
(4) dUMP => dTMP. dUMP + 5,10-Methylenetetrahydrofolate <=> Dihydrofolate + dTMP (R02101, EC 2.1.1.45). Catalysed by thymidylate synthase: thyA (MYXE_31840). Alternatively: 5,10-Methylenetetrahydrofolate + dUMP + NADPH + H+ <=> Tetrahydrofolate + dTMP + NADP+ (R06613, EC 2.1.1.148). Catalysed by thymidylate synthase (FAD): thyX (MYXE_31810).
(5) dTMP => dTDP. ATP + dTMP <=> ADP + dTDP (R02094, EC 2.7.4.9). Catalysed by dTMP kinase: tmk (MYXE_36900).
(6) dTDP <=> dTTP. ATP + dTDP <=> ADP + dTTP (R02093, EC 2.7.4.6). Catalysed by nucleoside-diphosphate kinase: MYXE_18200.

[Pyrimidine ribonucleotide biosynthesis, UMP => UDP/UTP,CDP/CTP (module M00052, complete in this genome)]
(1) UMP <=> UDP. ATP + UMP <=> ADP + UDP (R00158, EC 2.7.4.22). Catalysed by uridylate kinase: pyrH (MYXE_32720).
(2) UDP <=> UTP. ATP + UDP <=> ADP + UTP (R00156, EC 2.7.4.6). Catalysed by nucleoside-diphosphate kinase: MYXE_18200.
(3) UTP => CTP. ATP + UTP + Ammonia <=> ADP + Orthophosphate + CTP (R00571, EC 6.3.4.2). Catalysed by CTP synthase: pyrG (MYXE_26670). Alternatively: ATP + UTP + L-Glutamine + H2O <=> ADP + Orthophosphate + CTP + L-Glutamate (R00573, EC 6.3.4.2). Catalysed by CTP synthase: pyrG.
(4) CTP <=> CDP. ATP + CDP <=> ADP + CTP (R00570, EC 2.7.4.6). Catalysed by nucleoside-diphosphate kinase: MYXE_18200.

[Deoxyribonucleotide biosynthesis, ADP/GDP/CDP/UDP => dATP/dGTP/dCTP/dUTP (module M00053, complete in this genome)]
(1) ADP => dADP. dADP + Thioredoxin disulfide + H2O <=> Thioredoxin + ADP (R02017, EC 1.17.4.1). Catalysed by ribonucleoside-diphosphate reductase alpha chain: MYXE_34590; ribonucleoside-diphosphate reductase beta chain: nrdF2, MYXE_46320.
(2) dADP => dATP. ATP + dADP <=> ADP + dATP (R01137, EC 2.7.4.6). Catalysed by nucleoside-diphosphate kinase: MYXE_18200.
(3) New starting compound: GDP => dGDP. dGDP + Thioredoxin disulfide + H2O <=> GDP + Thioredoxin (R02019, EC 1.17.4.1). Catalysed by ribonucleoside-diphosphate reductase alpha chain: MYXE_34590; ribonucleoside-diphosphate reductase beta chain: nrdF2, MYXE_46320.
(4) dGDP => dGTP. ATP + dGDP <=> ADP + dGTP (R01857, EC 2.7.4.6). Catalysed by nucleoside-diphosphate kinase: MYXE_18200.
(5) New starting compound: CDP => dCDP. dCDP + Thioredoxin disulfide + H2O <=> Thioredoxin + CDP (R02024, EC 1.17.4.1). Catalysed by ribonucleoside-diphosphate reductase alpha chain: MYXE_34590; ribonucleoside-diphosphate reductase beta chain: nrdF2, MYXE_46320.
(6) dCDP <=> dCTP. ATP + dCDP <=> ADP + dCTP (R02326, EC 2.7.4.6). Catalysed by nucleoside-diphosphate kinase: MYXE_18200.
(7) New starting compound: UDP => dUDP. Reaction R02018 (MYXE_34590, nrdF2, MYXE_46320), as in step 1 of module M00938.
(8) dUDP <=> dUTP. Reaction R02331 (MYXE_18200), as in step 2 of module M00938.

[Further reactions]
L-Glutamine => Carbamoyl phosphate. 2 ATP + L-Glutamine + HCO3- + H2O <=> 2 ADP + Orthophosphate + L-Glutamate + Carbamoyl phosphate (R00575, EC 6.3.5.5). Catalysed by carbamoyl-phosphate synthase large subunit: carB (MYXE_29280); carbamoyl-phosphate synthase small subunit: carA (MYXE_29290).
Carbamoyl phosphate => N-Carbamoyl-L-aspartate. Carbamoyl phosphate + L-Aspartate <=> Orthophosphate + N-Carbamoyl-L-aspartate (R01397, EC 2.1.3.2). Catalysed by aspartate carbamoyltransferase catalytic subunit: pyrB (MYXE_29310).
N-Carbamoyl-L-aspartate <=> (S)-Dihydroorotate. (S)-Dihydroorotate + H2O <=> N-Carbamoyl-L-aspartate (R01993, EC 3.5.2.3). Catalysed by dihydroorotase: pyrC (MYXE_29300).
(S)-Dihydroorotate <=> Orotate. (S)-Dihydroorotate + Quinone <=> Orotate + Hydroquinone (R01868, EC 1.3.5.2). Catalysed by dihydroorotate dehydrogenase: pyrD (MYXE_22870).
Orotate + 5-Phospho-alpha-D-ribose 1-diphosphate <=> Orotidine 5'-phosphate. Orotidine 5'-phosphate + Diphosphate <=> Orotate + 5-Phospho-alpha-D-ribose 1-diphosphate (R01870, EC 2.4.2.10). Catalysed by orotate phosphoribosyltransferase: pyrE (MYXE_44530).
Uracil => UMP. UMP + Diphosphate <=> Uracil + 5-Phospho-alpha-D-ribose 1-diphosphate (R00966, EC 2.4.2.9). Catalysed by uracil phosphoribosyltransferase: upp (MYXE_37800); pyrimidine operon attenuation protein / uracil phosphoribosyltransferase: pyrR (MYXE_29320).
dUMP => dUDP. ATP + dUMP <=> ADP + dUDP (R02098, EC 2.7.4.9). Catalysed by dTMP kinase: tmk.
Deoxyuridine <=> Uracil. Deoxyuridine + Orthophosphate <=> Uracil + 2-Deoxy-D-ribose 1-phosphate (R02484, EC 2.4.2.4). Catalysed by thymidine phosphorylase: deoA (MYXE_37860).
Thymidine <=> Thymine + 2-Deoxy-D-ribose 1-phosphate. Thymidine + Orthophosphate <=> Thymine + 2-Deoxy-D-ribose 1-phosphate (R01570, EC 2.4.2.4). Catalysed by thymidine phosphorylase: deoA.
dTTP => dTMP. dTTP + H2O <=> dTMP + Diphosphate (R11323, EC 3.6.1.9, 3.6.1.-). Catalysed by nucleoside triphosphate diphosphatase: mazG (MYXE_13260); nucleoside triphosphate pyrophosphatase: MYXE_37360.
UTP => UMP. UTP + H2O <=> UMP + Diphosphate (R00662, EC 3.6.1.9, 3.6.1.-). Catalysed by nucleoside triphosphate diphosphatase: mazG; nucleoside triphosphate pyrophosphatase: MYXE_37360.
CTP => CMP. CTP + H2O <=> CMP + Diphosphate (R00515, EC 3.6.1.9, 3.6.1.-). Catalysed by nucleoside triphosphate diphosphatase: mazG; nucleoside triphosphate pyrophosphatase: MYXE_37360.
CMP <=> CDP. ATP + CMP <=> ADP + CDP (R00512, EC 2.7.4.25). Catalysed by CMP/dCMP kinase: cmk (MYXE_26590).
dCMP <=> dCDP. ATP + dCMP <=> ADP + dCDP (R01665, EC 2.7.4.25). Catalysed by CMP/dCMP kinase: cmk.
2'-Deoxy-5-hydroxymethylcytidine-5'-diphosphate => 2'-Deoxy-5-hydroxymethylcytidine-5'-triphosphate. 2'-Deoxy-5-hydroxymethylcytidine-5'-diphosphate + ATP <=> 2'-Deoxy-5-hydroxymethylcytidine-5'-triphosphate + ADP (R00139, EC 2.7.4.6). Catalysed by nucleoside-diphosphate kinase: MYXE_18200.
Deoxycytidine => Deoxyuridine. Deoxycytidine + H2O <=> Deoxyuridine + Ammonia (R02485, EC 3.5.4.5). Catalysed by cytidine deaminase: cdd (MYXE_37870).
dCTP => dUTP. dCTP + H2O <=> dUTP + Ammonia (R02325, EC 3.5.4.13). Catalysed by dCTP deaminase: dcd (MYXE_44980).
Cytidine => Uridine. Cytidine + H2O <=> Uridine + Ammonia (R01878, EC 3.5.4.5). Catalysed by cytidine deaminase: cdd.

[Modules complete in this genome]
Pyrimidine ribonucleotide biosynthesis, UMP => UDP/UTP,CDP/CTP (M00052)
Deoxyribonucleotide biosynthesis, ADP/GDP/CDP/UDP => dATP/dGTP/dCTP/dUTP (M00053)
Pyrimidine deoxyribonucleotide biosynthesis, UDP => dTTP (M00938)
